Organism: Candidatus Tenderia electrophaga, genome GCA_001447805.1 (Gammaproteobacteria); 9 of 18 orthologous groups of one pathway present.

- GlpA, Glycerol-3-phosphate dehydrogenase (COG0578; EC 1.1.5.3): Tel_09900 (ALP53436.1, 393 aa)
  a quinone + sn-glycerol 3-phosphate = dihydroxyacetone phosphate + a quinol
- GpsA, Glycerol-3-phosphate dehydrogenase (COG0240; EC 1.1.1.94): Tel_16120 (ALP54552.1, 334 aa)
  (1) sn-glycerol 3-phosphate + NAD(+) = dihydroxyacetone phosphate + NADH + H(+). (2) sn-glycerol 3-phosphate + NADP(+) = dihydroxyacetone phosphate + NADPH + H(+)
- Dxr, 1-deoxy-D-xylulose 5-phosphate reductoisomerase (COG0743; EC 1.1.1.267): Tel_08055 (ALP53114.1, 389 aa)
  2-C-methyl-D-erythritol 4-phosphate + NADP(+) = 1-deoxy-D-xylulose 5-phosphate + NADPH + H(+)
- IspA, Geranylgeranyl pyrophosphate synthase (COG0142; EC 2.5.1.10): Tel_00775 (ALP54681.1, 309 aa), Tel_01240 (ALP51871.1, 299 aa)
  isopentenyl diphosphate + (2E)-geranyl diphosphate = (2E,6E)-farnesyl diphosphate + diphosphate
- IspD, 2-C-methyl-D-erythritol 4-phosphate cytidylyltransferase (COG1211; EC 2.7.7.60): Tel_08160 (ALP53131.1, 235 aa)
  2-C-methyl-D-erythritol 4-phosphate + CTP + H(+) = 4-CDP-2-C-methyl-D-erythritol + diphosphate
- IspE, 4-diphosphocytidyl-2-C-methyl-D-erythritol 2-phosphate synthase (COG1947; EC 2.7.1.148): Tel_15190 (ALP54383.1, 288 aa)
  4-CDP-2-C-methyl-D-erythritol + ATP = 4-CDP-2-C-methyl-D-erythritol 2-phosphate + ADP + H(+)
- IspF, 2-C-methyl-D-erythritol 2,4-cyclodiphosphate synthase (COG0245; EC 4.6.1.12): Tel_08165 (ALP53132.1, 159 aa)
  4-CDP-2-C-methyl-D-erythritol 2-phosphate = 2-C-methyl-D-erythritol 2,4-cyclic diphosphate + CMP
- IspG, 4-hydroxy-3-methylbut-2-enyl diphosphate synthase IspG/GcpE (COG0821; EC 1.17.7.1;EC 1.17.7.3): Tel_11010 (ALP53618.1, 381 aa)
  (2E)-4-hydroxy-3-methylbut-2-enyl diphosphate + 2 oxidized [2Fe-2S]-[ferredoxin] + H2O = 2-C-methyl-D-erythritol 2,4-cyclic diphosphate + 2 reduced [2Fe-2S]-[ferredoxin] + H(+); (2E)-4-hydroxy-3-methylbut-2-enyl diphosphate + oxidized [flavodoxin] + H2O + 2 H(+) = 2-C-methyl-D-erythritol 2,4-cyclic diphosphate + reduced [flavodoxin]
- IspH, 4-Hydroxy-3-methylbut-2-enyl diphosphate reductase IspH (COG0761; EC 1.17.7.4): Tel_00825 (ALP51796.1, 308 aa)
  (1) isopentenyl diphosphate + 2 oxidized [2Fe-2S]-[ferredoxin] + H2O = (2E)-4-hydroxy-3-methylbut-2-enyl diphosphate + 2 reduced [2Fe-2S]-[ferredoxin] + 2 H(+). (2) dimethylallyl diphosphate + 2 oxidized [2Fe-2S]-[ferredoxin] + H2O = (2E)-4-hydroxy-3-methylbut-2-enyl diphosphate + 2 reduced [2Fe-2S]-[ferredoxin] + 2 H(+)
Not found in this genome: DAK1 (COG2376), GldA (COG0371), PksG (COG3425), HMG1 (COG1257), ERG12 (COG1577), ERG8 (COG3890), MVD1 (COG3407), Idi (COG1443), LldD (COG1304)

Pathway or system: Isoprenoid biosynthesis.
